One subsystem of EMBL GEMs Phycicoccus cremeus CGMCC 1 6963, a genome-scale metabolic model of Phycicoccus cremeus CGMCC 1 6963: 51 reactions and 23 genes.
The model file names no subsystems; reactions are grouped by the subsystem or pathway that their identifiers have in BiGG, VMH, KEGG or MetaCyc, so a group may be only a fragment of its pathway.

- Butanoyl-CoA + FAD <=> Crotonoyl-CoA + FADH2 in the cytosol. Acyl-CoA dehydrogenase (butanoyl-CoA) (EC 1.3.99.3), encoded by WP_091756099.1 or WP_091756873.1 or WP_091760007.1.
- (S)-3-Hydroxybutanoyl-CoA <=> Crotonoyl-CoA + H2O in the cytosol. 3-hydroxyacyl-CoA dehydratase (3-hydroxybutanoyl-CoA) (EC 4.2.1.55), encoded by WP_091756006.1 or WP_091756834.1 or WP_091757541.1 or WP_091760363.1.
- FAD + Hexanoyl-CoA (n-C6:0CoA) <=> FADH2 + Trans-Hex-2-enoyl-CoA in the cytosol. Acyl-CoA dehydrogenase (hexanoyl-CoA) (EC 1.3.99.3), encoded by WP_091756099.1 or WP_091756873.1 or WP_091760007.1.
- (S)-3-Hydroxyhexanoyl-CoA <=> H2O + Trans-Hex-2-enoyl-CoA in the cytosol. 3-hydroxyacyl-CoA dehydratase (3-hydroxyhexanoyl-CoA) (EC 4.2.1.74), encoded by WP_091756006.1 or WP_091756834.1 or WP_091757541.1 or WP_091760363.1 or WP_091761458.1.
- FAD + Octanoyl-CoA (n-C8:0CoA) <=> FADH2 + Trans-Oct-2-enoyl-CoA in the cytosol. Acyl-CoA dehydrogenase (octanoyl-CoA) (EC 1.3.99.3), encoded by WP_091756099.1 or WP_091756873.1 or WP_091760007.1.
- (S)-3-Hydroxyoctanoyl-CoA <=> H2O + Trans-Oct-2-enoyl-CoA in the cytosol. 3-hydroxyacyl-CoA dehydratase (3-hydroxyoctanoyl-CoA) (EC 4.2.1.74), encoded by WP_091756006.1 or WP_091756834.1 or WP_091757541.1 or WP_091760363.1 or WP_091761458.1.
- Dodecanoyl-CoA (n-C12:0CoA) + FAD => Trans-Dodec-2-enoyl-CoA + FADH2 in the cytosol. Acyl-CoA dehydrogenase (dodecanoyl-CoA) (EC 1.3.99.3), encoded by WP_091756099.1 or WP_091756873.1 or WP_091760007.1.
- (S)-3-Hydroxydodecanoyl-CoA <=> Trans-Dodec-2-enoyl-CoA + H2O in the cytosol. 3-hydroxyacyl-CoA dehydratase (3-hydroxydodecanoyl-CoA) (EC 4.2.1.74), encoded by WP_091756006.1 or WP_091756834.1 or WP_091757541.1 or WP_091760363.1.
- FAD + Tetradecanoyl-CoA (n-C14:0CoA) <=> FADH2 + Trans-Tetradec-2-enoyl-CoA in the cytosol. Acyl-CoA dehydrogenase (tetradecanoyl-CoA) (EC 1.3.99.3), encoded by WP_091756099.1 or WP_091756873.1 or WP_091760007.1.
- Tetradecenoyl-CoA (n-C14:1CoA) <=> Trans-Tetradec-2-enoyl-CoA in the cytosol. 3-cis-2-trans-enoyl-CoA isomerase (EC 5.3.3.8), encoded by WP_091756006.1 or WP_091756834.1 or WP_091757541.1 or WP_091760363.1.
- (S)-3-Hydroxytetradecanoyl-CoA <=> H2O + Trans-Tetradec-2-enoyl-CoA in the cytosol. 3-hydroxyacyl-CoA dehydratase (3-hydroxytetradecanoyl-CoA) (EC 4.2.1.74), encoded by WP_091756006.1 or WP_091756834.1 or WP_091757541.1 or WP_091760363.1 or WP_091761458.1.
- FAD + Stearoyl-CoA (n-C18:0CoA) <=> FADH2 + Trans-Octadec-2-enoyl-CoA in the cytosol. Acyl-CoA dehydrogenase (octadecanoyl-CoA), encoded by WP_091756099.1 or WP_091756873.1 or WP_091760007.1.
- Octadecenoyl-CoA (n-C18:1CoA) <=> Trans-Octadec-2-enoyl-CoA in the cytosol. 3-cis-2-trans-enoyl-CoA isomerase (EC 5.3.3.8), encoded by WP_091756006.1 or WP_091756834.1 or WP_091757541.1 or WP_091760363.1.
- (S)-3-Hydroxyoctadecanoyl-CoA <=> H2O + Trans-Octadec-2-enoyl-CoA in the cytosol. 3-hydroxyacyl-CoA dehydratase (3-hydroxyoctadecanoyl-CoA) (EC 4.2.1.134), encoded by WP_091756006.1 or WP_091756834.1 or WP_091757541.1 or WP_091760363.1.
- Hexadecenoyl-CoA (n-C16:1CoA) <=> Trans-Hexadec-2-enoyl-CoA in the cytosol. 3-cis-2-trans-enoyl-CoA isomerase (EC 5.3.3.8), encoded by WP_091756006.1 or WP_091756834.1 or WP_091757541.1 or WP_091760363.1.
- FAD + Palmitoyl-CoA (n-C16:0CoA) <=> FADH2 + Trans-Hexadec-2-enoyl-CoA in the cytosol. Acyl-CoA dehydrogenase (hexadecanoyl-CoA) (EC 1.3.99.3), encoded by WP_091756099.1 or WP_091756873.1 or WP_091760007.1.
- (S)-3-Hydroxyhexadecanoyl-CoA <=> H2O + Trans-Hexadec-2-enoyl-CoA in the cytosol. 3-hydroxyacyl-CoA dehydratase (3-hydroxyhexadecanoyl-CoA) (EC 4.2.1.74), encoded by WP_091756006.1 or WP_091756834.1 or WP_091757541.1 or WP_091760363.1 or WP_091761458.1.
- 2 Acetyl-CoA <=> Acetoacetyl-CoA + CoA in the cytosol. Acetyl-CoA C-acetyltransferase (EC 2.3.1.9), encoded by WP_091756836.1 or WP_091757053.1 or WP_091757191.1 or WP_091757501.1 or WP_091762248.1 or WP_091763188.1.
- Acetoacetyl-CoA + H+ + NADH <=> (S)-3-Hydroxybutanoyl-CoA + NAD+ in the cytosol. 3-hydroxyacyl-CoA dehydrogenase (acetoacetyl-CoA) (EC 1.1.1.35), encoded by WP_091755715.1 or WP_091756834.1.
- (S)-3-Hydroxybutanoyl-CoA + NAD+ => Acetoacetyl-CoA + H+ + NADH in the cytosol. 3-hydroxyacyl-CoA dehydrogenase (acetoacetyl-CoA) (EC 1.1.1.35), encoded by WP_091756834.1 or WP_091761507.1.
- Acetoacetyl-CoA + CoA => 2 Acetyl-CoA in the cytosol. 3-ketoacyl-CoA thiolase (EC 2.3.1.9), encoded by WP_091757191.1 or WP_091762248.1.
- Acetyl-CoA + Butanoyl-CoA <=> 3-Oxohexanoyl-CoA + CoA in the cytosol. Acetyl-CoA C-acyltransferase (butanoyl-CoA) (r) (EC 2.3.1.9), encoded by WP_091756836.1 or WP_091757191.1 or WP_091762248.1 or WP_091763188.1.
- 3-Oxohexanoyl-CoA + H+ + NADH <=> (S)-3-Hydroxyhexanoyl-CoA + NAD+ in the cytosol. 3-hydroxyacyl-CoA dehydrogenase (3-oxohexanoyl-CoA) (EC 1.1.1.35), encoded by WP_091755715.1 or WP_091756834.1.
- (S)-3-Hydroxyhexanoyl-CoA + NAD+ => 3-Oxohexanoyl-CoA + H+ + NADH in the cytosol. 3-hydroxyacyl-CoA dehydrogenase (3-oxohexanoyl-CoA) (EC 1.1.1.35), encoded by WP_091756834.1 or WP_091761507.1.
- Acetyl-CoA + Hexanoyl-CoA (n-C6:0CoA) <=> 3-Oxooctanoyl-CoA + CoA in the cytosol. Acetyl-CoA C-acyltransferase (hexanoyl-CoA) (r) (EC 2.3.1.9), encoded by WP_091756836.1 or WP_091757191.1 or WP_091762248.1 or WP_091763188.1.
- 3-Oxooctanoyl-CoA + H+ + NADH <=> (S)-3-Hydroxyoctanoyl-CoA + NAD+ in the cytosol. 3-hydroxyacyl-CoA dehydrogenase (3-oxooctanoyl-CoA) (EC 1.1.1.35), encoded by WP_091755715.1 or WP_091756834.1.
- (S)-3-Hydroxyoctanoyl-CoA + NAD+ => 3-Oxooctanoyl-CoA + H+ + NADH in the cytosol. 3-hydroxyacyl-CoA dehydrogenase (3-oxooctanoyl-CoA) (EC 1.1.1.35), encoded by WP_091756834.1 or WP_091761507.1.
- Acetyl-CoA + Octanoyl-CoA (n-C8:0CoA) <=> 3-Oxodecanoyl-CoA + CoA in the cytosol. Acetyl-CoA C-acyltransferase (octanoyl-CoA) (r) (EC 2.3.1.9), encoded by WP_091756836.1 or WP_091757191.1 or WP_091762248.1 or WP_091763188.1.
- 3-Oxodecanoyl-CoA + H+ + NADH <=> (S)-3-Hydroxydecanoyl-CoA + NAD+ in the cytosol. 3-hydroxyacyl-CoA dehydrogenase (3-oxodecanoyl-CoA) (EC 1.1.1.35), encoded by WP_091755715.1 or WP_091756834.1.
- (S)-3-Hydroxydecanoyl-CoA <=> Trans-Dec-2-enoyl-CoA + H2O in the cytosol. 3-hydroxyacyl-CoA dehydratase (3-hydroxydecanoyl-CoA) (EC 4.2.1.74), encoded by WP_091756006.1 or WP_091756834.1 or WP_091757541.1 or WP_091760363.1 or WP_091761458.1.
- Decanoyl-CoA (n-C10:0CoA) + FAD <=> Trans-Dec-2-enoyl-CoA + FADH2 in the cytosol. Acyl-CoA dehydrogenase (decanoyl-CoA) (EC 1.3.99.3), encoded by WP_091756099.1 or WP_091756873.1 or WP_091760007.1.
- (S)-3-Hydroxydecanoyl-CoA + NAD+ => 3-Oxodecanoyl-CoA + H+ + NADH in the cytosol. 3-hydroxyacyl-CoA dehydrogenase (3-oxodecanoyl-CoA) (EC 1.1.1.35), encoded by WP_091756834.1 or WP_091761507.1.
- Acetyl-CoA + Dodecanoyl-CoA (n-C12:0CoA) <=> 3-Oxotetradecanoyl-CoA + CoA in the cytosol. Acetyl-CoA C-acyltransferase (dodecanoyl-CoA) (r) (EC 2.3.1.9), encoded by WP_091756836.1 or WP_091757191.1 or WP_091762248.1 or WP_091763188.1.
- 3-Oxotetradecanoyl-CoA + H+ + NADH <=> (S)-3-Hydroxytetradecanoyl-CoA + NAD+ in the cytosol. 3-hydroxyacyl-CoA dehydrogenase (3-oxotetradecanoyl-CoA) (EC 1.1.1.35), encoded by WP_091755715.1 or WP_091756834.1.
- (S)-3-Hydroxytetradecanoyl-CoA + NAD+ => 3-Oxotetradecanoyl-CoA + H+ + NADH in the cytosol. 3-hydroxyacyl-CoA dehydrogenase (3-oxotetradecanoyl-CoA) (EC 1.1.1.35), encoded by WP_091756834.1 or WP_091761507.1.
- Acetyl-CoA + Tetradecanoyl-CoA (n-C14:0CoA) <=> 3-Oxohexadecanoyl-CoA + CoA in the cytosol. Acetyl-CoA C-acyltransferase (tetradecanoyl-CoA) (r) (EC 2.3.1.9), encoded by WP_091756836.1 or WP_091757191.1 or WP_091762248.1 or WP_091763188.1.
- 3-Oxohexadecanoyl-CoA + H+ + NADH <=> (S)-3-Hydroxyhexadecanoyl-CoA + NAD+ in the cytosol. 3-hydroxyacyl-CoA dehydrogenase (3-oxohexadecanoyl-CoA) (EC 1.1.1.35), encoded by WP_091755715.1 or WP_091756834.1.
- (S)-3-Hydroxyhexadecanoyl-CoA + NAD+ => 3-Oxohexadecanoyl-CoA + H+ + NADH in the cytosol. 3-hydroxyacyl-CoA dehydrogenase (3-oxohexadecanoyl-CoA) (EC 1.1.1.35), encoded by WP_091756834.1 or WP_091761507.1.
- 3-Oxooctadecanoyl-CoA + CoA <=> Acetyl-CoA + Palmitoyl-CoA (n-C16:0CoA) in the cytosol. Acetyl-CoA acyltransferase (hexadecanoyl-CoA), (r), encoded by WP_091756836.1 or WP_091757191.1 or WP_091762248.1 or WP_091763188.1.
- Acetyl-CoA + ATP + Bicarbonate => ADP + H+ + Malonyl-CoA + Phosphate in the cytosol. Acetyl-CoA carboxylase (EC 6.4.1.2), encoded by WP_091761183.1 and WP_091762052.1.
- Acyl carrier protein + Malonyl-CoA <=> CoA + Malonyl-[acyl-carrier protein] in the cytosol. Malonyl-CoA-ACP transacylase (EC 2.3.1.86), encoded by WP_091758171.1.
- Acetyl-ACP + H+ + Malonyl-[acyl-carrier protein] => Acyl carrier protein + Acetoacetyl-ACP + CO2 in the cytosol. Beta-ketoacyl-ACP synthase (EC 2.3.1.86), encoded by WP_091758165.1.
- Acyl carrier protein + Acetyl-CoA <=> Acetyl-ACP + CoA in the cytosol. Acetyl-CoA ACP transacylase (EC 2.3.1.86), encoded by WP_091757119.1 or WP_091758165.1 or (WP_091757119.1 and WP_091758167.1).
- Acetyl-CoA + H+ + Malonyl-[acyl-carrier protein] => Acetoacetyl-ACP + CO2 + CoA in the cytosol. Beta-ketoacyl-ACP synthase (2) (EC 2.3.1.180), encoded by WP_091757119.1 or WP_091758165.1.
- Dodecanoyl-ACP (n-C12:0ACP) + 2 H+ + Malonyl-[acyl-carrier protein] + NADPH => (R)-3-Hydroxytetradecanoyl-[acyl-carrier protein] + Acyl carrier protein + CO2 + NADP+ in the cytosol. 3-hydroxy-myristoyl-ACP synthesis, encoded by WP_091758165.1 and WP_091758251.1.
- H+ + Malonyl-[acyl-carrier protein] => Acetyl-ACP + CO2 in the cytosol. Malonyl-ACP decarboxylase (EC 4.1.1.87), encoded by WP_091758165.1.
- 3-Oxododecanoyl-CoA + CoA => Acetyl-CoA + Decanoyl-CoA (n-C10:0CoA) in the cytosol. Acetyl-CoA C-acyltransferase (decanoyl-CoA) (r) (EC 2.3.1.9), encoded by WP_091756836.1 or WP_091757191.1 or WP_091762248.1 or WP_091763188.1.
- 3-Oxododecanoyl-CoA + H+ + NADH <=> (S)-3-Hydroxydodecanoyl-CoA + NAD+ in the cytosol. 3-hydroxyacyl-CoA dehydrogenase (3-oxododecanoyl-CoA) (EC 1.1.1.35), encoded by WP_091755715.1 or WP_091756834.1.
- (S)-3-Hydroxydodecanoyl-CoA + NAD+ => 3-Oxododecanoyl-CoA + H+ + NADH in the cytosol. 3-hydroxyacyl-CoA dehydrogenase (3-oxododecanoyl-CoA) (EC 1.1.1.35), encoded by WP_091756834.1 or WP_091761507.1.
- 3-Oxooctadecanoyl-CoA + H+ + NADH <=> (S)-3-Hydroxyoctadecanoyl-CoA + NAD+ in the cytosol. 3-hydroxyacyl-CoA dehydrogenase (3-oxooctadecanoyl-CoA), peroxisomal (EC 1.1.1.35), encoded by WP_091755715.1 or WP_091756834.1.
- (S)-3-Hydroxyoctadecanoyl-CoA + NAD+ => 3-Oxooctadecanoyl-CoA + H+ + NADH in the cytosol. 3-hydroxyacyl-CoA dehydrogenase (3-oxooctadecanoyl-CoA) (EC 1.1.1.35), encoded by WP_091756834.1.

Genes: WP_091756836.1, WP_091757053.1, WP_091757191.1, WP_091757501.1, WP_091762248.1, WP_091763188.1, WP_091761183.1, WP_091762052.1, WP_091756099.1, WP_091756873.1, WP_091760007.1, WP_091757119.1, WP_091758165.1, WP_091758167.1, WP_091756006.1, WP_091756834.1, WP_091757541.1, WP_091760363.1, WP_091761458.1, WP_091755715.1, WP_091761507.1, WP_091758251.1, WP_091758171.1

Subsystem: Membrane Lipid Metabolism